# Predicted complex ATF2-ATF3-ATF7-CREB5 and others
Organism: Homo sapiens
Complex Portal accession: CPX-24312

Components:
1. JUN (Transcription factor Jun, UniProt P05412)
2. ATF2 (Cyclic AMP-dependent transcription factor ATF-2, UniProt P15336)
3. JUNB (Transcription factor JunB, UniProt P17275)
4. JUND (Transcription factor JunD, UniProt P17535)
5. ATF7 (Cyclic AMP-dependent transcription factor ATF-7, UniProt P17544)
6. ATF3 (Cyclic AMP-dependent transcription factor ATF-3, UniProt P18847)
7. CREB5 (Cyclic AMP-responsive element-binding protein 5, UniProt Q02930)

hu.MAP: huMAP3_04647.1
Evidence: machine learning method evidence used in automatic assertion (ECO:0008004)